AA25G00144 targets
Aethionema arabicum, PlantRegMap

Method: promoter motif matches that lie in conserved elements or pass the FunTFBS conservation filter

Targets with a functional binding site (FunTFBS) (16):
AA46G00190, AA18G00193, AA26G00675, AA37G00126, AA123G00098, AA18G00176, AA53G01088, AA29G00197, AA123G00112, AA21G00141, AA61G00349, AA626G00005, AA27G00211, AA12G00035, AA53G01333, AA5G00045

Targets with a motif in a conserved element (87):
AA39G00255, AA63G00046, AA87G00369, AA217G00003, AA1G00158, AA12G00136, AA26G00683, AA19G00382, AA79G00013, AA3G00136, AA39G00111, AA21G00225, AA11G00065, AA32G01110, AA5G00261, AA1G00145, AA218G00006, AA44G00378, AA19G00238, AA52G00017, AA8G00279, AA26G00570, AA40G00215, AA26G00722, AA40G00322,
AA19G00389, AA26G00706, AA8G00353, AA35G00011, AA31G00539, AA26G00349, AA53G01329, AA39G00370, AA32G00124, AA26G00773, AA19G00392, AA19G00387, AA102G00221, AA168G00008, AA31G00764, AA19G00388, AA57G00363, AA56G00050, AA31G00658, AA40G00154, AA4G00062, AA39G00446, AA7G00118, AA31G00660, AA19G00386,
AA198G00015, AA65G00020, AA44G00695, AA73G00005, AA19G00384, AA9G00135, AA25G00110, AA21G00270, AA31G00351, AA10G00294, AA15G00305, AA19G00383, AA168G00009, AA18G00175, AA19G00391, AA49G00041, AA21G00073, AA19G00393, AA81G00069, AA3G00137, AA3G00116, AA6G00240, AA48G00021, AA93G00099, AA60G00054,
AA56G00080, AA1G00011, AA26G00301, AA32G01196, AA61G00507, AA19G00390, AA60G00222, AA32G00973, AA54G00355, AA12G00177, AA56G00027, AA19G00385
